Organism: Cannabis sativa
Source: PlantRegMap (part 1 of 5)
Method: promoter scan with the factor's binding motif, no further support

Genes with the motif in their promoter (12759):
PK00006.1, PK00006.1_2, PK00012.1, PK00012.2, PK00013.1_2, PK00013.2_2, PK00014.1, PK00016.1, PK00018.1, PK00018.4, PK00019.2, PK00019.3, PK00023.1, PK00025.1, PK00030.2, PK00033.1, PK00035.1, PK00039.1, PK00039.1_2, PK00039.25, PK00039.2_2, PK00039.2_3, PK00039.9_2, PK00040.1, PK00042.1_2,
PK00046.2, PK00049.1, PK00049.1_2, PK00049.1_3, PK00055.1_2, PK00055.1_3, PK00056.1, PK00057.1, PK00057.2, PK00057.3, PK00061.1_2, PK00068.1, PK00070.1, PK00077.1, PK00077.1_2, PK00077.1_3, PK00078.1, PK00087.1, PK00087.1_3, PK00089.2, PK00089.3, PK00103.1_2, PK00103.1_3, PK00104.2_3, PK00107.1,
PK00107.1_2, PK00110.1, PK00117.1, PK00124.1, PK00124.1_2, PK00127.1, PK00130.1_3, PK00131.1_2, PK00134.1, PK00136.1_3, PK00136.4, PK00136.7, PK00138.2, PK00139.1_3, PK00151.1, PK00153.1, PK00155.1_4, PK00159.1, PK00159.1_3, PK00159.1_4, PK00163.1, PK00168.1_2, PK00168.4, PK00172.1, PK00172.1_2,
PK00172.2, PK00172.2_2, PK00173.1_5, PK00181.1, PK00181.3, PK00185.2, PK00185.2_2, PK00186.4, PK00186.4_2, PK00187.1, PK00187.3, PK00191.1, PK00191.1_2, PK00202.7_2, PK00207.1_2, PK00208.1_3, PK00210.1, PK00215.1, PK00215.1_2, PK00216.2, PK00216.2_2, PK00217.1, PK00217.2, PK00221.1, PK00222.1,
PK00222.1_2, PK00225.1, PK00227.1, PK00228.3, PK00228.5, PK00228.5_2, PK00234.1_2, PK00236.1_6, PK00238.2_3, PK00250.1, PK00254.1, PK00254.1_2, PK00255.1_2, PK00255.2_2, PK00256.3, PK00256.4, PK00256.5, PK00259.1, PK00260.1_106, PK00260.1_110, PK00260.1_117, PK00260.1_122, PK00260.1_180, PK00260.1_2, PK00260.1_41,
PK00260.1_83, PK00262.1, PK00267.1, PK00270.1, PK00271.1_3, PK00271.1_5, PK00271.1_6, PK00271.1_7, PK00273.1, PK00280.1_2, PK00280.2, PK00280.2_2, PK00281.1_3, PK00281.2, PK00283.2, PK00291.1, PK00291.2, PK00292.1, PK00296.1, PK00296.1_2, PK00301.1, PK00303.1_2, PK00305.1_3, PK00307.1, PK00309.1,
PK00309.1_2, PK00310.1, PK00313.1, PK00314.1_2, PK00314.1_4, PK00316.1, PK00327.1, PK00332.1_3, PK00333.1, PK00336.1, PK00336.1_2, PK00338.1, PK00338.1_3, PK00343.1, PK00347.1, PK00355.1, PK00356.1, PK00363.1_2, PK00366.2, PK00367.1_3, PK00369.1_4, PK00369.1_6, PK00369.2, PK00369.2_2, PK00370.2,
PK00370.2_2, PK00372.1, PK00375.1, PK00376.1, PK00376.2, PK00383.1, PK00383.1_2, PK00387.1, PK00389.1, PK00394.1, PK00394.1_2, PK00394.2, PK00394.2_2, PK00402.1, PK00402.2, PK00404.1_3, PK00404.1_6, PK00406.1, PK00406.2, PK00407.1_2, PK00407.1_3, PK00408.1_2, PK00408.3, PK00410.3_4, PK00415.1_2,
PK00416.1, PK00416.1_2, PK00422.1, PK00423.2, PK00427.1, PK00427.1_2, PK00427.2, PK00427.2_2, PK00427.3, PK00427.3_2, PK00433.1, PK00434.1_2, PK00439.1, PK00440.1, PK00440.1_2, PK00440.1_3, PK00441.1, PK00441.1_3, PK00446.1_2, PK00446.1_4, PK00446.1_5, PK00447.1, PK00449.1_5, PK00450.1, PK00453.1,
PK00458.1, PK00460.1, PK00463.1, PK00463.1_2, PK00470.2, PK00470.3, PK00472.1_2, PK00472.1_3, PK00473.1, PK00474.1, PK00474.2_2, PK00476.1, PK00477.1, PK00477.1_2, PK00484.1, PK00484.2, PK00495.2, PK00497.1_3, PK00499.1_2, PK00500.1, PK00500.1_2, PK00502.1_3, PK00508.1, PK00508.1_2, PK00508.2,
PK00509.1, PK00512.1, PK00513.1_2, PK00520.1, PK00522.1, PK00522.1_2, PK00525.1_3, PK00525.2, PK00526.1_8, PK00527.1, PK00528.1, PK00529.1, PK00534.1, PK00534.2, PK00540.1, PK00540.2, PK00540.2_3, PK00543.1_2, PK00552.2, PK00560.1_2, PK00572.1, PK00572.1_2, PK00572.1_3, PK00574.1_2, PK00576.1,
PK00580.1, PK00586.1, PK00587.1_4, PK00591.1, PK00592.1_3, PK00594.1, PK00598.1, PK00600.1_3, PK00600.1_5, PK00600.2_2, PK00601.1_2, PK00601.1_3, PK00602.1, PK00606.1_2, PK00611.2, PK00614.1, PK00614.1_2, PK00620.1, PK00620.1_2, PK00621.1_2, PK00621.1_4, PK00624.1, PK00624.1_2, PK00624.2, PK00630.1,
PK00634.1, PK00634.1_4, PK00653.1, PK00655.1_2, PK00657.1, PK00665.1, PK00670.1, PK00670.2, PK00679.1, PK00679.1_2, PK00682.1_4, PK00686.1_2, PK00688.2, PK00689.1_2, PK00690.1_2, PK00690.1_3, PK00692.1, PK00693.1, PK00698.1_2, PK00702.12, PK00702.7, PK00706.1, PK00709.1, PK00713.1_2, PK00713.1_3,
PK00713.2, PK00713.3, PK00715.1, PK00720.1_2, PK00727.1, PK00727.1_2, PK00727.1_3, PK00730.1, PK00730.1_2, PK00733.2, PK00736.2_3, PK00736.3, PK00736.3_2, PK00749.1, PK00751.1, PK00752.1, PK00753.1, PK00753.1_2, PK00755.1, PK00755.1_2, PK00756.1_2, PK00757.1_3, PK00757.1_4, PK00761.1, PK00761.1_2,
PK00765.1, PK00766.1_2, PK00771.1_4, PK00778.1, PK00778.2, PK00784.1, PK00804.1_2, PK00804.2, PK00807.1, PK00814.2, PK00819.1_2, PK00831.5_2, PK00832.1, PK00833.4, PK00834.1_3, PK00834.3_2, PK00835.1, PK00837.1_6, PK00839.1_2, PK00840.1, PK00841.1_2, PK00843.1, PK00851.1, PK00855.1_3, PK00855.2_2,
PK00858.1, PK00861.2, PK00862.1_2, PK00862.1_3, PK00866.1, PK00866.2, PK00868.1, PK00868.1_2, PK00869.1, PK00872.1, PK00872.1_5, PK00872.1_6, PK00872.3, PK00872.3_2, PK00873.1, PK00873.1_2, PK00876.2_3, PK00876.6_2, PK00876.7, PK00880.1_5, PK00880.1_8, PK00881.1, PK00882.1, PK00882.1_2, PK00886.2,
PK00886.4, PK00887.1, PK00892.1, PK00893.1, PK00895.1, PK00897.1, PK00897.1_2, PK00897.1_3, PK00904.1_2, PK00908.1, PK00908.1_2, PK00911.1_2, PK00911.2, PK00912.1_2, PK00916.1, PK00916.1_2, PK00919.1, PK00921.1_4, PK00922.1_2, PK00929.1, PK00929.2, PK00929.3, PK00934.1, PK00941.1, PK00947.1,
PK00947.1_2, PK00949.1, PK00950.1_2, PK00950.2, PK00952.2, PK00954.1, PK00959.1, PK00959.2, PK00960.1, PK00966.1_2, PK00966.1_3, PK00966.2_3, PK00968.1, PK00968.1_3, PK00972.1, PK00972.1_2, PK00973.3_2, PK00976.2, PK00979.1, PK00982.1, PK00983.3, PK00984.1_2, PK00984.2, PK00989.1_2, PK00997.1_2,
PK00999.1, PK01003.1, PK01007.1, PK01013.1, PK01013.1_4, PK01015.1, PK01015.2, PK01023.13_4, PK01023.13_8, PK01023.14_110, PK01023.14_113, PK01023.14_122, PK01023.14_123, PK01023.14_143, PK01023.14_146, PK01023.14_152, PK01023.14_45, PK01023.14_66, PK01023.14_83, PK01023.14_85, PK01023.14_86, PK01023.14_89, PK01023.14_90, PK01023.17, PK01023.3_5,
PK01023.3_6, PK01023.4_13, PK01023.7_2, PK01024.1, PK01024.1_2, PK01026.1, PK01026.1_2, PK01028.1, PK01028.11, PK01028.17, PK01028.22, PK01030.2, PK01031.1, PK01031.1_2, PK01031.2, PK01031.2_2, PK01037.1_2, PK01037.2_2, PK01038.5_13, PK01040.1, PK01040.1_2, PK01043.1, PK01051.1_4, PK01051.3, PK01053.1_2,
PK01057.1, PK01057.1_2, PK01058.1, PK01059.1, PK01062.1, PK01062.1_2, PK01064.1_2, PK01065.1_3, PK01065.2, PK01073.1, PK01073.3, PK01075.1, PK01076.1, PK01078.1, PK01080.1, PK01080.1_2, PK01081.2_2, PK01081.3_2, PK01087.3, PK01088.1, PK01088.1_2, PK01089.1, PK01089.1_2, PK01089.2, PK01089.2_2,
PK01090.2_2, PK01092.1_2, PK01094.1, PK01100.1_2, PK01100.3_4, PK01100.3_5, PK01100.4_2, PK01100.5, PK01100.5_2, PK01100.5_3, PK01109.3, PK01118.1_2, PK01120.1_2, PK01122.1_2, PK01122.1_4, PK01122.2_2, PK01123.1_2, PK01123.1_3, PK01123.2, PK01123.2_2, PK01124.1, PK01128.2, PK01128.3, PK01129.1, PK01129.2,
PK01130.1_2, PK01132.1_4, PK01132.1_6, PK01132.2_3, PK01132.2_5, PK01139.1_5, PK01141.1_2, PK01144.1, PK01145.1_2, PK01145.2, PK01149.1_3, PK01155.1, PK01156.1_2, PK01158.1, PK01158.1_2, PK01159.1_4, PK01168.1_2, PK01170.1, PK01172.1, PK01172.2, PK01178.1, PK01183.1, PK01183.1_2, PK01183.1_3, PK01184.1_3,
PK01184.1_4, PK01187.1_2, PK01187.1_4, PK01191.1, PK01194.1_4, PK01204.1, PK01208.3_3, PK01221.1, PK01222.1, PK01228.2, PK01228.3_4, PK01228.6, PK01228.6_2, PK01228.7, PK01228.7_2, PK01229.1, PK01231.1, PK01232.1, PK01235.1, PK01239.1, PK01239.1_3, PK01239.1_4, PK01242.1, PK01245.1, PK01246.1,
PK01246.2, PK01247.1_3, PK01247.2_3, PK01247.3_2, PK01248.1, PK01248.2, PK01252.1_3, PK01256.1_2, PK01256.1_3, PK01260.1, PK01262.1, PK01262.1_3, PK01262.2_2, PK01264.1, PK01264.1_4, PK01265.1, PK01265.1_2, PK01265.2, PK01266.1, PK01269.4_2, PK01281.3_2, PK01283.1, PK01294.1_2, PK01295.1_2, PK01296.3,
PK01297.1_2, PK01297.1_3, PK01297.2_2, PK01297.2_3, PK01298.1, PK01298.2, PK01298.5, PK01298.5_2, PK01301.1, PK01301.2, PK01301.3, PK01303.1_2, PK01303.1_4, PK01303.3_2, PK01303.3_3, PK01305.1, PK01305.1_2, PK01308.1, PK01309.1_3, PK01310.1_2, PK01320.3, PK01321.1, PK01323.1_2, PK01323.1_3, PK01325.1_4,
PK01325.2, PK01325.2_2, PK01333.1_3, PK01334.1_4, PK01334.2_2, PK01336.1, PK01336.4, PK01337.1, PK01337.1_2, PK01344.1, PK01347.1_5, PK01352.1, PK01354.1, PK01358.1_2, PK01360.1, PK01360.2, PK01362.1, PK01371.2, PK01374.1, PK01377.1_8, PK01377.2_8, PK01388.10, PK01388.10_2, PK01388.1_5, PK01388.2_4,
PK01388.4_2, PK01388.6, PK01388.6_2, PK01388.8_3, PK01389.1, PK01389.1_2, PK01391.1_5, PK01392.1, PK01394.1, PK01394.1_3, PK01395.1_3, PK01397.1_2, PK01399.1, PK01399.1_2, PK01400.1, PK01401.1, PK01403.1, PK01406.1, PK01408.1, PK01408.1_2, PK01408.3, PK01410.1, PK01411.1_4, PK01411.1_6, PK01413.1_5,
PK01414.1, PK01417.1_5, PK01417.1_7, PK01423.1_4, PK01424.1, PK01424.2, PK01424.3, PK01428.2, PK01428.2_2, PK01428.3, PK01428.3_2, PK01429.1_2, PK01429.2, PK01429.3, PK01429.3_2, PK01430.1, PK01433.1, PK01433.1_2, PK01434.1, PK01436.1, PK01436.1_2, PK01437.1, PK01438.1_3, PK01439.1_3, PK01439.2_3,
PK01441.1, PK01442.1, PK01443.1, PK01443.2_2, PK01443.3, PK01443.3_2, PK01447.1_2, PK01448.1_3, PK01449.1_2, PK01449.1_3, PK01460.1, PK01466.1, PK01466.1_3, PK01482.1, PK01487.1_285, PK01487.1_348, PK01487.1_369, PK01487.1_377, PK01487.1_385, PK01487.1_406, PK01487.1_411, PK01487.1_44, PK01487.1_462, PK01487.1_591, PK01487.1_698,
PK01487.1_764, PK01487.1_771, PK01487.1_85, PK01487.1_95, PK01491.1_3, PK01491.2, PK01491.2_3, PK01491.5, PK01491.6, PK01492.1, PK01492.1_2, PK01494.1, PK01494.1_2, PK01496.1, PK01500.1, PK01500.1_2, PK01500.2, PK01500.2_2, PK01501.1, PK01501.1_2, PK01507.1, PK01515.1, PK01516.2, PK01520.1, PK01520.1_4,
PK01524.2_2, PK01527.2, PK01528.1, PK01530.1, PK01530.2, PK01531.2_2, PK01534.3, PK01539.1_2, PK01543.1_4, PK01544.1, PK01550.1, PK01554.1_4, PK01554.1_5, PK01560.7, PK01561.1, PK01565.1, PK01567.1, PK01570.1, PK01574.1, PK01574.1_3, PK01577.1, PK01580.1, PK01585.1, PK01586.4, PK01590.2,
PK01594.1, PK01594.2, PK01596.1, PK01597.1, PK01602.1_2, PK01605.2, PK01610.1, PK01613.2, PK01615.1_4, PK01615.1_5, PK01615.5, PK01617.3, PK01617.4, PK01619.1_2, PK01623.3, PK01623.3_2, PK01624.1, PK01633.1_3, PK01636.1, PK01640.1, PK01642.1, PK01642.1_3, PK01643.1, PK01647.1, PK01651.2_2,
PK01653.1, PK01655.1, PK01655.1_2, PK01656.1_2, PK01656.2_2, PK01656.4, PK01657.1_6, PK01657.1_7, PK01657.2, PK01657.2_2, PK01657.3_2, PK01657.3_4, PK01657.5, PK01657.6, PK01657.6_2, PK01658.1, PK01665.5, PK01667.1_2, PK01668.1_3, PK01668.1_5, PK01670.1, PK01671.1_2, PK01671.1_3, PK01673.1_2, PK01673.1_3,
PK01673.2_2, PK01673.2_3, PK01673.3_2, PK01673.3_3, PK01677.1_2, PK01679.1_2, PK01680.1, PK01681.1_3, PK01681.1_4, PK01681.2_2, PK01681.2_3, PK01688.1, PK01691.1, PK01694.1, PK01694.2, PK01696.1, PK01696.1_2, PK01696.2, PK01696.2_2, PK01699.1, PK01701.1, PK01706.1, PK01706.1_2, PK01708.1, PK01711.1,
PK01711.1_5, PK01711.1_8, PK01711.2_2, PK01711.4, PK01713.1, PK01714.1, PK01720.1, PK01720.1_2, PK01720.1_3, PK01722.2, PK01726.1_2, PK01726.1_3, PK01730.1_2, PK01731.1, PK01731.1_2, PK01734.1, PK01734.1_2, PK01734.2, PK01734.2_2, PK01737.1_2, PK01737.2, PK01738.1, PK01738.1_3, PK01738.1_4, PK01738.2_3,
PK01749.1, PK01749.1_2, PK01755.1, PK01755.1_2, PK01755.2, PK01756.1_4, PK01768.1_2, PK01770.1_2, PK01772.1, PK01773.1, PK01773.1_2, PK01773.1_3, PK01773.1_4, PK01773.2, PK01773.2_2, PK01773.2_3, PK01773.3, PK01774.1_3, PK01774.1_4, PK01774.3, PK01775.1_2, PK01775.1_3, PK01776.1_2, PK01781.1, PK01781.1_2,
PK01782.1, PK01783.1_3, PK01785.2, PK01788.1, PK01790.2, PK01790.3, PK01802.1, PK01807.1_4, PK01812.1_2, PK01812.1_3, PK01815.1, PK01816.1, PK01816.1_2, PK01817.1_2, PK01817.1_3, PK01818.1, PK01818.3, PK01819.1, PK01822.2_5, PK01824.1, PK01826.1, PK01826.1_2, PK01831.1_3, PK01832.1, PK01832.2,
PK01835.1, PK01837.1, PK01837.1_2, PK01837.1_3, PK01838.1, PK01839.1_3, PK01840.1_2, PK01840.1_3, PK01840.1_4, PK01842.1_4, PK01842.2_3, PK01844.1_5, PK01844.1_6, PK01844.1_9, PK01845.2, PK01848.1_3, PK01849.1, PK01850.1_2, PK01850.2, PK01850.3, PK01855.1, PK01855.1_2, PK01862.1_2, PK01862.1_3, PK01863.1,
PK01864.1, PK01867.1, PK01867.1_2, PK01867.1_3, PK01868.1, PK01876.1, PK01879.2, PK01883.1, PK01888.1, PK01888.1_3, PK01889.1, PK01891.1, PK01891.1_2, PK01896.1, PK01896.2, PK01898.1_2, PK01904.1, PK01906.1_4, PK01906.1_7, PK01906.2_4, PK01906.3, PK01907.1, PK01907.1_5, PK01908.1, PK01908.1_2,
PK01909.5, PK01911.1_2, PK01911.1_3, PK01911.1_4, PK01924.1_2, PK01931.1_2, PK01936.1, PK01936.1_3, PK01938.1_2, PK01940.1_2, PK01941.1, PK01942.1, PK01942.1_2, PK01944.1, PK01944.1_2, PK01946.1_2, PK01950.1_2, PK01956.1, PK01956.1_4, PK01958.1_3, PK01958.2_2, PK01958.4, PK01959.1_3, PK01965.1, PK01970.1,
PK01970.1_11, PK01970.1_21, PK01970.1_3, PK01970.1_4, PK01970.1_53, PK01970.1_60, PK01970.3, PK01970.3_10, PK01970.3_11, PK01970.3_13, PK01970.3_14, PK01970.3_15, PK01970.3_16, PK01970.3_17, PK01970.3_18, PK01970.3_19, PK01970.3_2, PK01970.3_20, PK01970.3_22, PK01970.3_3, PK01970.3_4, PK01970.3_5, PK01970.3_6, PK01970.3_7, PK01970.3_8,
PK01970.3_9, PK01972.1, PK01972.1_2, PK01972.2_3, PK01972.3_3, PK01972.4_3, PK01972.4_4, PK01972.5_3, PK01972.7_3, PK01972.8, PK01975.1, PK01977.1, PK01979.1, PK01981.2, PK01982.1, PK01982.1_2, PK01983.1, PK01993.1_5, PK01993.3, PK01996.2, PK01996.2_2, PK01997.1, PK02001.1_2, PK02013.1, PK02027.1_3,
PK02027.1_5, PK02028.1, PK02034.1, PK02034.1_2, PK02035.1_5, PK02037.2_3, PK02037.3, PK02037.5, PK02046.1, PK02046.1_2, PK02052.2_5, PK02052.3_2, PK02052.3_4, PK02052.3_5, PK02052.7, PK02052.7_2, PK02056.1_2, PK02064.1_2, PK02069.1_4, PK02069.1_5, PK02069.2_4, PK02069.2_5, PK02073.1, PK02073.2, PK02073.2_2,
PK02074.1, PK02075.1, PK02075.1_2, PK02077.1, PK02078.1, PK02080.2, PK02084.1, PK02094.1, PK02094.1_2, PK02094.1_3, PK02102.1, PK02102.1_2, PK02103.1_2, PK02103.1_3, PK02104.1_3, PK02104.1_4, PK02105.1, PK02106.1_2, PK02109.1, PK02109.2, PK02110.3, PK02110.3_2, PK02113.1, PK02113.1_2, PK02116.1,
PK02116.2, PK02118.2, PK02123.1, PK02125.3, PK02126.1_2, PK02136.1_2, PK02140.1_2, PK02141.1, PK02143.1, PK02154.1, PK02158.1_2, PK02163.1, PK02163.2, PK02165.2, PK02168.1_2, PK02168.2_2, PK02168.2_3, PK02171.1, PK02172.1_2, PK02172.1_3, PK02172.1_5, PK02181.1, PK02181.2, PK02187.1, PK02189.1,
PK02189.1_2, PK02193.1, PK02194.1_5, PK02194.1_6, PK02208.1, PK02209.1, PK02209.2, PK02209.4, PK02212.1, PK02214.1, PK02220.1_2, PK02226.1_2, PK02231.1_3, PK02232.1, PK02233.1_2, PK02234.2_2, PK02235.1_2, PK02235.1_3, PK02244.1, PK02247.1_2, PK02247.1_3, PK02247.2_2, PK02256.1, PK02261.2_2, PK02263.1,
PK02264.1, PK02265.1_2, PK02265.1_4, PK02270.1, PK02270.1_2, PK02271.1_4, PK02271.1_5, PK02272.1, PK02273.1_2, PK02278.1_3, PK02278.1_4, PK02278.2_2, PK02278.2_3, PK02282.1_2, PK02284.2, PK02284.2_2, PK02289.1_2, PK02290.1, PK02290.2, PK02291.1, PK02295.1, PK02295.1_2, PK02295.2, PK02296.2_4, PK02305.1,
PK02306.2, PK02306.2_2, PK02319.1, PK02322.1_2, PK02330.1, PK02330.1_2, PK02334.1_2, PK02340.1, PK02340.1_2, PK02341.1, PK02342.1, PK02342.1_2, PK02346.1_3, PK02347.2, PK02347.2_2, PK02348.1, PK02350.1, PK02350.2, PK02350.2_2, PK02350.3, PK02350.3_2, PK02351.1_4, PK02354.1, PK02354.1_2, PK02358.1,
PK02363.1, PK02364.1, PK02364.2, PK02364.2_2, PK02365.1_2, PK02365.1_3, PK02366.2_3, PK02366.4_2, PK02368.1_2, PK02368.1_3, PK02368.2, PK02369.1, PK02369.1_4, PK02369.1_6, PK02370.1, PK02372.1, PK02372.1_2, PK02372.2, PK02372.2_2, PK02372.4, PK02372.4_2, PK02374.3_2, PK02379.1, PK02379.1_2, PK02379.2,
PK02379.3, PK02403.1, PK02406.1, PK02412.1, PK02418.1_4, PK02418.2_2, PK02421.2, PK02428.1_2, PK02428.2, PK02431.1, PK02436.2, PK02437.1, PK02438.1, PK02439.2, PK02439.2_2, PK02444.1, PK02444.2, PK02444.3, PK02449.1_3, PK02449.1_7, PK02450.1, PK02458.1_2, PK02460.1, PK02462.1, PK02464.1,
PK02464.1_2, PK02465.1, PK02465.1_4, PK02467.1, PK02472.1, PK02473.1, PK02473.3, PK02473.4, PK02474.1_2, PK02476.1, PK02485.1, PK02487.1, PK02487.1_4, PK02487.2, PK02488.1_3, PK02488.1_4, PK02488.2, PK02488.2_2, PK02488.2_3, PK02489.1, PK02493.1, PK02493.1_2, PK02495.1, PK02496.5_2, PK02497.1_2,
PK02503.1, PK02506.1_3, PK02506.4_2, PK02510.2, PK02512.1, PK02514.1_3, PK02517.1, PK02522.1_2, PK02522.1_3, PK02522.1_4, PK02524.1_4, PK02525.1_2, PK02525.1_3, PK02527.1, PK02530.1_3, PK02530.2, PK02530.2_2, PK02530.2_3, PK02530.2_4, PK02530.2_5, PK02530.2_6, PK02533.1, PK02534.1, PK02534.1_3, PK02535.1,
PK02535.1_2, PK02535.1_3, PK02535.2, PK02535.2_2, PK02536.1, PK02536.1_2, PK02540.1, PK02542.1, PK02542.1_10, PK02542.1_11, PK02542.1_16, PK02542.1_17, PK02542.1_18, PK02542.1_19, PK02542.1_2, PK02542.1_5, PK02542.1_6, PK02544.1_3, PK02544.1_4, PK02546.1, PK02546.2, PK02547.1_2, PK02558.2_2, PK02560.1, PK02563.1,
PK02565.1_2, PK02572.1, PK02574.1_5, PK02582.1_2, PK02582.1_3, PK02583.1_2, PK02585.1_2, PK02585.2_2, PK02587.1_6, PK02587.1_7, PK02592.1, PK02592.1_2, PK02598.1_2, PK02598.2_2, PK02600.1_2, PK02600.1_3, PK02601.4, PK02602.1, PK02603.1, PK02603.1_2, PK02607.1, PK02612.2, PK02616.1, PK02618.1_3, PK02618.1_4,
PK02623.2, PK02627.1, PK02627.1_2, PK02629.2, PK02631.1, PK02633.1_2, PK02633.1_3, PK02633.1_4, PK02638.1_2, PK02638.2, PK02640.5, PK02641.1, PK02641.1_2, PK02651.1_4, PK02656.2, PK02661.1, PK02662.1, PK02662.2, PK02663.1_2, PK02672.1_3, PK02677.16, PK02677.19, PK02677.1_107, PK02677.1_43, PK02677.1_55,
PK02677.1_67, PK02677.2_127, PK02677.2_133, PK02677.2_147, PK02677.2_152, PK02677.2_156, PK02677.2_181, PK02677.2_210, PK02677.2_228, PK02677.2_52, PK02677.2_65, PK02677.2_66, PK02677.2_82, PK02677.3, PK02677.3_2, PK02677.4_3, PK02677.5_3, PK02677.6_3, PK02677.7_9, PK02678.1, PK02679.1, PK02680.1, PK02681.1, PK02681.2, PK02684.2,
PK02684.3, PK02684.3_3, PK02687.1, PK02687.1_2, PK02687.1_3, PK02691.4, PK02694.1, PK02697.1_4, PK02697.1_5, PK02697.2, PK02697.2_3, PK02697.2_4, PK02699.1, PK02709.1_3, PK02709.2, PK02710.1, PK02716.1, PK02718.1_2, PK02718.1_3, PK02719.1_3, PK02719.1_4, PK02719.3_2, PK02719.3_3, PK02723.1_3, PK02723.3,
PK02724.1, PK02727.1_4, PK02727.1_6, PK02727.2_3, PK02742.1_2, PK02743.1, PK02743.2, PK02748.1_2, PK02756.1, PK02764.1, PK02765.1_2, PK02765.2, PK02765.2_2, PK02766.1, PK02767.2, PK02767.2_2, PK02773.1_3, PK02773.1_4, PK02775.1, PK02776.1, PK02777.1, PK02787.1_4, PK02787.1_8, PK02787.2, PK02789.1_2,
PK02791.1, PK02795.1, PK02804.1_3, PK02809.1, PK02817.1_3, PK02817.1_4, PK02819.1, PK02819.1_2, PK02821.1, PK02822.2, PK02823.1, PK02823.1_2, PK02823.2, PK02832.1, PK02834.1, PK02834.2, PK02834.2_2, PK02835.1, PK02838.2_3, PK02838.2_4, PK02838.2_5, PK02838.2_7, PK02838.2_8, PK02838.2_9, PK02838.3_4,
PK02840.1, PK02847.1, PK02847.1_2, PK02856.2, PK02857.1_2, PK02857.1_3, PK02859.1, PK02859.1_2, PK02868.1_2, PK02868.1_3, PK02871.1, PK02872.1, PK02872.2, PK02873.2, PK02873.2_2, PK02876.1, PK02876.2, PK02877.1, PK02879.2, PK02879.3, PK02881.1_2, PK02882.5_2, PK02889.1_2, PK02889.1_3, PK02902.1_3,
PK02903.1_2, PK02907.1_3, PK02907.1_4, PK02909.1, PK02910.1_3, PK02914.1, PK02928.1, PK02928.1_2, PK02931.1_5, PK02931.2_3, PK02932.1_14, PK02932.1_17, PK02932.1_4, PK02934.1, PK02934.1_2, PK02936.2_2, PK02942.1, PK02943.1_2, PK02944.1_2, PK02945.1, PK02946.1, PK02954.1_2, PK02956.1, PK02958.1_2, PK02961.1,
PK02965.1_2, PK02970.1, PK02974.1, PK02977.3, PK02979.1, PK02979.1_3, PK02979.1_5, PK02979.2_3, PK02979.3, PK02979.3_3, PK02979.3_5, PK02982.1_2, PK02985.1_6, PK02985.1_7, PK02987.2_104, PK02987.2_105, PK02987.2_117, PK02987.2_138, PK02987.2_14, PK02987.2_146, PK02987.2_148, PK02987.2_149, PK02987.2_160, PK02987.2_166, PK02987.2_169,
PK02987.2_177, PK02987.2_180, PK02987.2_188, PK02987.2_191, PK02987.2_2, PK02987.2_214, PK02987.2_226, PK02987.2_236, PK02987.2_237, PK02987.2_241, PK02987.2_246, PK02987.2_250, PK02987.2_255, PK02987.2_49, PK02987.2_55, PK02987.2_65, PK02987.2_70, PK02987.2_97, PK02987.4_101, PK02987.4_110, PK02987.4_120, PK02987.4_122, PK02987.4_138, PK02987.4_14, PK02987.4_166,
PK02987.4_176, PK02987.4_178, PK02987.4_179, PK02987.4_194, PK02987.4_2, PK02987.4_201, PK02987.4_207, PK02987.4_21, PK02987.4_215, PK02987.4_225, PK02987.4_229, PK02987.4_256, PK02987.4_267, PK02987.4_277, PK02987.4_278, PK02987.4_282, PK02987.4_288, PK02987.4_293, PK02987.4_301, PK02987.4_36, PK02987.4_58, PK02987.4_63, PK02987.4_72, PK02987.4_77, PK02990.1_5,
PK02995.1, PK02995.2, PK02996.1_2, PK03008.1, PK03010.1, PK03011.1_2, PK03013.1, PK03019.1, PK03024.1, PK03024.3, PK03025.1, PK03025.1_2, PK03026.1, PK03026.1_2, PK03026.2_2, PK03033.1, PK03033.1_5, PK03034.1, PK03041.1, PK03041.1_3, PK03041.2_2, PK03041.2_3, PK03041.2_4, PK03044.1_2, PK03044.2_2,
PK03045.3_2, PK03050.1, PK03057.1, PK03069.1, PK03079.1_2, PK03090.1, PK03090.1_3, PK03091.1, PK03093.1, PK03095.1, PK03095.1_2, PK03096.1_7, PK03098.1, PK03098.1_2, PK03098.1_3, PK03100.1_2, PK03100.2_2, PK03101.1_2, PK03101.1_3, PK03107.3_3, PK03107.3_4, PK03107.6, PK03107.6_2, PK03108.2_3, PK03112.2,
PK03113.1, PK03113.1_2, PK03114.1_3, PK03114.1_4, PK03114.2_3, PK03115.1, PK03119.1_3, PK03120.1, PK03120.2, PK03121.1, PK03121.1_2, PK03123.1_2, PK03124.2, PK03124.2_2, PK03132.1_2, PK03133.1, PK03135.1_2, PK03139.1, PK03139.2, PK03141.4, PK03141.4_2, PK03141.5, PK03141.5_2, PK03144.2, PK03146.1,
PK03147.1, PK03150.1, PK03151.1_2, PK03154.1, PK03155.1_3, PK03162.1, PK03163.1, PK03163.1_2, PK03163.1_3, PK03167.1_2, PK03168.1_3, PK03171.1, PK03172.1, PK03172.1_2, PK03176.1, PK03177.1_5, PK03177.2, PK03177.2_2, PK03178.1, PK03184.1, PK03185.1_5, PK03185.1_7, PK03190.1_3, PK03191.1, PK03191.1_2,
PK03193.1, PK03195.1, PK03195.1_2, PK03195.2, PK03195.2_2, PK03200.1_5, PK03200.2_4, PK03201.1_4, PK03201.1_5, PK03202.1, PK03203.1, PK03206.1, PK03207.2_3, PK03207.3, PK03207.3_3, PK03208.1, PK03213.1, PK03213.2, PK03219.1, PK03219.2, PK03220.1, PK03223.1, PK03224.1_4, PK03225.1_2, PK03225.1_3,
PK03228.3_3, PK03228.7_3, PK03228.9, PK03231.1, PK03232.2, PK03232.2_2, PK03236.1, PK03242.1_5, PK03244.1, PK03247.1, PK03251.1, PK03251.1_2, PK03251.1_3, PK03254.1_2, PK03254.1_3, PK03255.1, PK03255.1_2, PK03258.1, PK03261.1_2, PK03261.1_3, PK03261.1_4, PK03261.2, PK03261.2_2, PK03261.2_3, PK03266.1,
PK03266.1_2, PK03269.1_4, PK03271.1_2, PK03271.1_3, PK03278.2, PK03282.1, PK03282.2, PK03283.1, PK03286.1, PK03288.1, PK03290.1_2, PK03290.1_3, PK03292.1, PK03293.1, PK03296.2_2, PK03300.1_2, PK03300.1_3, PK03300.1_5, PK03300.2_2, PK03300.2_4, PK03302.1_2, PK03305.1_2, PK03305.1_4, PK03307.1_3, PK03307.2_4,
PK03308.1_2, PK03314.1, PK03314.1_2, PK03316.1, PK03316.1_2, PK03317.1_6, PK03319.1, PK03319.1_2, PK03321.1_2, PK03321.2_2, PK03323.1, PK03325.1_3, PK03325.1_6, PK03325.2_3, PK03325.2_8, PK03328.2, PK03328.3_2, PK03336.1_3, PK03336.1_5, PK03336.3, PK03336.3_2, PK03339.2, PK03346.2, PK03351.1, PK03351.1_2,
PK03354.1, PK03354.1_2, PK03359.1, PK03361.1, PK03361.1_2, PK03363.1, PK03365.1, PK03365.1_2, PK03365.2, PK03365.2_2, PK03370.1, PK03374.1_2, PK03374.1_3, PK03374.2, PK03374.5, PK03376.1_2, PK03387.1, PK03391.2_2, PK03397.1, PK03401.1_2, PK03403.1_4, PK03405.1, PK03407.1_2, PK03408.1, PK03412.1,
PK03414.1, PK03414.1_2, PK03420.1, PK03420.1_2, PK03421.1, PK03422.2, PK03429.3_4, PK03431.1_2, PK03433.2_3, PK03433.2_5, PK03436.1_2, PK03437.1, PK03442.1, PK03442.1_2, PK03445.1, PK03447.1_3, PK03450.1, PK03450.1_2, PK03450.1_4, PK03456.1, PK03468.1_2, PK03468.1_3, PK03468.1_4, PK03469.2_4, PK03469.2_6,
PK03473.1, PK03474.1_5, PK03478.1, PK03478.1_2, PK03478.2, PK03478.3, PK03486.1, PK03488.1, PK03489.1, PK03489.1_2, PK03492.2_2, PK03492.2_3, PK03493.1_3, PK03497.1, PK03511.1_2, PK03511.1_3, PK03511.3, PK03511.6, PK03513.1_2, PK03525.1, PK03525.1_2, PK03530.1_2, PK03547.1, PK03553.1, PK03553.1_2,
PK03563.1, PK03565.1, PK03567.1_2, PK03571.1_3, PK03576.1, PK03586.1_2, PK03586.1_3, PK03593.1, PK03596.2_2, PK03600.1, PK03600.1_2, PK03600.2, PK03601.1, PK03606.1, PK03609.1, PK03609.1_2, PK03609.2, PK03609.3_2, PK03609.3_3, PK03614.1_4, PK03615.1, PK03616.1, PK03622.1_2, PK03623.1, PK03626.1,
PK03626.1_2, PK03628.1, PK03628.1_2, PK03630.1_3, PK03632.3, PK03632.3_2, PK03633.1, PK03635.1, PK03639.1, PK03639.1_4, PK03639.1_5, PK03643.1, PK03643.2, PK03649.1_3, PK03650.1, PK03652.1, PK03654.1, PK03654.1_2, PK03655.1_2, PK03655.2_2, PK03657.1_3, PK03659.1, PK03664.1_3, PK03664.1_4, PK03673.1,
PK03673.1_2, PK03673.1_3, PK03674.1, PK03677.1_2, PK03684.1_2, PK03687.1, PK03689.1_2, PK03689.2_2, PK03691.1, PK03692.1, PK03692.1_2, PK03699.1, PK03699.1_2, PK03701.1, PK03701.1_2, PK03701.2, PK03704.1_2, PK03704.5, PK03707.2, PK03707.3, PK03713.1, PK03713.1_2, PK03715.1_2, PK03726.1_2, PK03734.1,
PK03735.1, PK03735.2, PK03736.1_2, PK03736.2_2, PK03736.3, PK03736.3_2, PK03739.1, PK03744.2, PK03746.1_2, PK03747.1, PK03752.1, PK03752.2, PK03754.1, PK03754.1_2, PK03755.1, PK03755.1_2, PK03758.1, PK03758.1_2, PK03758.2, PK03758.2_2, PK03762.1_5, PK03762.1_7, PK03762.1_8, PK03764.1, PK03765.1,
PK03766.1, PK03768.1, PK03778.1_4, PK03778.1_6, PK03779.1, PK03784.3_2, PK03784.3_3, PK03785.3, PK03790.1_2, PK03793.1, PK03796.2_3, PK03800.1, PK03805.1, PK03807.1, PK03810.1, PK03812.1, PK03818.1, PK03818.1_4, PK03826.1_2, PK03835.1_3, PK03835.1_4, PK03836.1_3, PK03836.2_3, PK03837.1_2, PK03837.2_2,
PK03837.3, PK03838.2_2, PK03838.2_5, PK03841.1, PK03846.1, PK03847.1_2, PK03849.1, PK03849.1_2, PK03854.4_2, PK03856.1, PK03858.1, PK03859.1, PK03859.1_2, PK03859.1_3, PK03860.1_2, PK03860.1_3, PK03861.1_2, PK03861.2_2, PK03861.4, PK03863.1, PK03876.1_4, PK03877.1, PK03877.1_2, PK03878.1, PK03878.2,
PK03884.1, PK03884.1_2, PK03887.1, PK03887.1_2, PK03893.1, PK03893.2, PK03897.1, PK03898.1, PK03898.2, PK03905.1_10, PK03905.1_4, PK03905.1_5, PK03905.1_6, PK03905.1_7, PK03905.1_8, PK03905.1_9, PK03905.2_10, PK03912.1, PK03912.2, PK03914.1, PK03915.2_2, PK03916.1, PK03916.1_3, PK03916.2, PK03916.2_3,
PK03918.1, PK03920.1, PK03921.1, PK03928.1, PK03928.1_2, PK03928.3, PK03928.3_2, PK03932.2, PK03937.1, PK03944.2_2, PK03944.2_3, PK03945.1, PK03945.1_2, PK03948.1, PK03952.1, PK03952.1_2, PK03952.1_3, PK03954.2_2, PK03968.2, PK03971.1, PK03972.1, PK03973.1_2, PK03974.1_2, PK03977.1, PK03978.1_3,
PK03978.1_7, PK03979.1, PK03980.1_5, PK03991.1, PK03991.1_2, PK03991.1_4, PK03998.1, PK04000.1, PK04000.1_2, PK04001.2_2, PK04003.1, PK04004.1_5, PK04005.1_2, PK04009.1, PK04016.1, PK04016.1_5, PK04016.2, PK04016.2_3, PK04016.3, PK04016.3_3, PK04018.1, PK04019.1_3, PK04020.1_2, PK04021.1_2, PK04021.1_3,
PK04023.1_2, PK04024.1_3, PK04025.1_3, PK04025.1_4, PK04026.1, PK04026.1_2, PK04029.1_4, PK04029.1_6, PK04029.2_6, PK04030.1_2, PK04033.1, PK04034.1, PK04034.1_2, PK04037.1, PK04040.1, PK04042.11, PK04042.7, PK04050.1, PK04061.1_4, PK04061.2_3, PK04065.1_3, PK04079.1, PK04082.1, PK04090.2_2, PK04091.1_2,
PK04091.1_3, PK04094.1_3, PK04100.1_4, PK04100.2_4, PK04103.1_2, PK04104.1, PK04110.1, PK04111.1, PK04111.1_2, PK04111.2, PK04111.2_2, PK04111.3, PK04111.3_2, PK04112.1, PK04112.3, PK04113.1, PK04113.3, PK04117.1, PK04117.1_2, PK04117.2_2, PK04117.2_4, PK04122.1, PK04127.1, PK04129.1_3, PK04129.2_3,
PK04130.1, PK04137.1, PK04141.1, PK04143.1, PK04147.1, PK04148.1, PK04148.2, PK04150.1_2, PK04151.1, PK04158.1, PK04158.2, PK04161.1, PK04161.1_2, PK04161.2, PK04161.2_2, PK04162.1_2, PK04167.1, PK04167.2, PK04178.3, PK04179.1, PK04188.2, PK04190.1, PK04190.2, PK04197.1, PK04199.1,
PK04206.1, PK04212.1_2, PK04216.1, PK04222.1, PK04223.1, PK04226.1, PK04233.1_3, PK04233.2_2, PK04239.1_3, PK04239.1_4, PK04244.1, PK04248.1, PK04256.13, PK04256.1_2, PK04256.1_5, PK04256.2_2, PK04257.1, PK04266.1_2, PK04272.1_6, PK04273.1_3, PK04275.3, PK04275.3_2, PK04276.1, PK04277.1, PK04277.1_2,
PK04278.1_2, PK04278.1_3, PK04282.1, PK04283.1, PK04283.1_2, PK04283.1_3, PK04287.1_3, PK04288.1, PK04288.1_2, PK04288.1_3, PK04288.1_4, PK04289.1, PK04289.1_2, PK04289.1_3, PK04292.1, PK04294.1, PK04296.1, PK04296.1_4, PK04301.1_2, PK04302.1, PK04302.1_2, PK04303.1, PK04306.1, PK04314.1_2, PK04314.2_2,
PK04316.1, PK04320.1, PK04321.1_3, PK04322.1, PK04322.1_2, PK04322.1_3, PK04333.1, PK04334.1, PK04336.1, PK04336.1_2, PK04336.2_2, PK04336.2_3, PK04336.3_2, PK04338.2, PK04338.2_2, PK04342.1_3, PK04343.1, PK04346.1, PK04346.1_2, PK04352.1_3, PK04354.1_2, PK04362.1_4, PK04365.1_4, PK04365.1_5, PK04367.1,
PK04372.1_2, PK04372.1_3, PK04377.1, PK04379.1, PK04380.1_4, PK04381.2_4, PK04386.1, PK04386.1_2, PK04391.1, PK04391.1_2, PK04393.1, PK04395.3, PK04395.3_2, PK04396.2, PK04405.3, PK04408.1, PK04411.1_2, PK04413.1, PK04420.1_2, PK04420.1_3, PK04423.1, PK04429.1, PK04430.1_3, PK04430.1_4, PK04430.2,
PK04434.1, PK04437.1_24, PK04439.1, PK04441.1, PK04442.1, PK04442.1_2, PK04442.2, PK04443.1, PK04443.1_2, PK04445.1, PK04452.1, PK04455.1_3, PK04455.3_2, PK04456.1_2, PK04456.1_3, PK04461.1_3, PK04466.1, PK04474.1, PK04474.3, PK04475.1_2, PK04480.1, PK04480.2, PK04485.1, PK04489.1, PK04501.2,
PK04502.1_2, PK04509.1_2, PK04513.1_4, PK04513.2_3, PK04514.1, PK04518.1_2, PK04518.2, PK04518.2_2, PK04527.1, PK04528.1, PK04528.2, PK04538.2, PK04539.1, PK04545.1, PK04545.1_2, PK04546.1, PK04548.1, PK04548.1_2, PK04550.1, PK04554.1, PK04554.3, PK04561.1_2, PK04565.1_4, PK04568.1_4, PK04568.1_5,
PK04570.1, PK04573.1_3, PK04573.1_4, PK04577.1_2, PK04578.1, PK04578.1_2, PK04581.1_2, PK04581.1_3, PK04582.1_4, PK04583.1, PK04584.1, PK04584.1_2, PK04586.1, PK04586.1_2, PK04586.1_3, PK04586.1_4, PK04590.1, PK04590.1_2, PK04591.1, PK04592.1, PK04592.2, PK04595.1_3, PK04596.2, PK04596.2_2, PK04603.1,
PK04603.1_2, PK04604.1, PK04605.1_2, PK04610.1_3, PK04610.2_2, PK04611.1, PK04612.1_2, PK04612.1_3, PK04618.1, PK04618.1_2, PK04619.2, PK04619.2_2, PK04621.1_2, PK04622.1, PK04625.1, PK04627.1, PK04631.1_2, PK04636.1, PK04636.1_2, PK04637.2, PK04637.2_2, PK04639.1_3, PK04639.2_3, PK04642.1_3, PK04642.2_3,
PK04642.3_3, PK04646.1, PK04646.1_2, PK04648.1, PK04649.1, PK04650.1, PK04651.1, PK04655.1, PK04657.1, PK04657.1_2, PK04658.1_4, PK04659.1_4, PK04660.1, PK04660.1_4, PK04660.2, PK04662.1, PK04664.1, PK04666.1, PK04667.2, PK04669.1, PK04669.1_2, PK04675.1, PK04680.1, PK04684.1, PK04685.1_2,
PK04688.1, PK04688.1_2, PK04694.1_2, PK04694.1_4, PK04696.1, PK04696.2, PK04700.1, PK04701.1, PK04702.1, PK04702.1_10, PK04702.1_12, PK04702.1_13, PK04702.1_14, PK04702.1_15, PK04702.1_16, PK04702.1_18, PK04702.1_19, PK04702.1_2, PK04702.1_20, PK04702.1_21, PK04702.1_22, PK04702.1_23, PK04702.1_24, PK04702.1_25, PK04702.1_26,
PK04702.1_27, PK04702.1_29, PK04702.1_3, PK04702.1_30, PK04702.1_31, PK04702.1_33, PK04702.1_34, PK04702.1_36, PK04702.1_37, PK04702.1_39, PK04702.1_4, PK04702.1_40, PK04702.1_41, PK04702.1_42, PK04702.1_43, PK04702.1_44, PK04702.1_45, PK04702.1_46, PK04702.1_47, PK04702.1_48, PK04702.1_50, PK04702.1_51, PK04702.1_52, PK04702.1_53, PK04702.1_6,
PK04702.1_7, PK04702.1_8, PK04702.1_9, PK04705.2, PK04707.1, PK04708.1, PK04709.1, PK04709.1_2, PK04714.1, PK04715.1, PK04719.1, PK04731.1, PK04731.1_2, PK04734.2, PK04734.2_2, PK04741.1_3, PK04742.2_6, PK04743.1_2, PK04744.1, PK04746.1, PK04751.1, PK04753.1, PK04755.1, PK04759.3_2, PK04759.3_3,
PK04762.1, PK04765.1_3, PK04766.1_2, PK04769.1, PK04786.1, PK04786.2, PK04793.1_2, PK04793.1_3, PK04793.2, PK04795.1, PK04797.2, PK04806.1_2, PK04807.1, PK04814.1, PK04814.1_3, PK04822.1, PK04823.1_2, PK04824.1_3, PK04825.1, PK04826.1_11, PK04826.1_7, PK04828.1, PK04829.1_2, PK04832.1, PK04833.1

Regulon: PK03443.1 targets
